Thiamine metabolism - Anoxybacteroides amylolyticum
KEGG pathway aamy00730
Organism: Anoxybacteroides amylolyticum (Prokaryotes > Bacteria > Bacilli > Anoxybacteroides)
Derived from the reference map by orthology, which does not show that the pathway is active here.
Class: Metabolism > Metabolism of cofactors and vitamins

## Thiamine salvage pathway, HMP/HET => TMP (module M00899, complete in this genome)
1) 5-(2-Hydroxyethyl)-4-methylthiazole => 4-Methyl-5-(2-phosphooxyethyl)thiazole. ATP + 5-(2-Hydroxyethyl)-4-methylthiazole <=> ADP + 4-Methyl-5-(2-phosphooxyethyl)thiazole (R04448, EC 2.7.1.50). Catalysed by hydroxyethylthiazole kinase: thiM (GFC30_1808).
2) New starting compound: 4-Amino-5-hydroxymethyl-2-methylpyrimidine => 4-Amino-2-methyl-5-(phosphooxymethyl)pyrimidine. ATP + 4-Amino-5-hydroxymethyl-2-methylpyrimidine <=> ADP + 4-Amino-2-methyl-5-(phosphooxymethyl)pyrimidine (R03471, EC 2.7.1.49). Catalysed by hydroxymethylpyrimidine/phosphomethylpyrimidine kinase: thiD (GFC30_1809).
3) 4-Amino-2-methyl-5-(phosphooxymethyl)pyrimidine => 4-Amino-5-hydroxymethyl-2-methylpyrimidine diphosphate. ATP + 4-Amino-2-methyl-5-(phosphooxymethyl)pyrimidine <=> ADP + 4-Amino-5-hydroxymethyl-2-methylpyrimidine diphosphate (R04509, EC 2.7.4.7). Catalysed by hydroxymethylpyrimidine/phosphomethylpyrimidine kinase: thiD.
4) 4-Amino-5-hydroxymethyl-2-methylpyrimidine diphosphate + 4-Methyl-5-(2-phosphooxyethyl)thiazole => Thiamin monophosphate. 4-Amino-5-hydroxymethyl-2-methylpyrimidine diphosphate + 4-Methyl-5-(2-phosphooxyethyl)thiazole <=> Diphosphate + Thiamin monophosphate (R03223, EC 2.5.1.3). Catalysed by thiamine-phosphate pyrophosphorylase: thiE (GFC30_1810).

## Thiamine biosynthesis, prokaryotes, AIR (+ DXP/glycine) => TMP/TPP (module M00895, partly present)
1) Sulfur-carrier protein => Adenylyl-[sulfur-carrier protein]. Sulfur-carrier protein + ATP <=> Adenylyl-[sulfur-carrier protein] + Diphosphate (R07459, EC 2.7.7.73). Catalysed by sulfur carrier protein ThiS adenylyltransferase: GFC30_1003.
2) Adenylyl-[sulfur-carrier protein] => Thiocarboxy-[sulfur-carrier protein]. [Enzyme]-S-sulfanylcysteine + Adenylyl-[sulfur-carrier protein] + Reduced acceptor <=> AMP + Thiocarboxy-[sulfur-carrier protein] + [Enzyme]-cysteine + Acceptor (R07461, EC 2.8.1.4). Catalysed by tRNA uracil 4-sulfurtransferase: thiI (GFC30_3087).
3) New starting compound: Glycine => Iminoglycine. Glycine + Oxygen <=> Iminoglycine + Hydrogen peroxide (R07463, EC 1.4.3.19). Catalysed by glycine oxidase: thiO (GFC30_1000).
4) 1-Deoxy-D-xylulose 5-phosphate + Iminoglycine + Thiocarboxy-[sulfur-carrier protein] => 2-[(2R,5Z)-2-Carboxy-4-methylthiazol-5(2H)-ylidene]ethyl phosphate. 1-Deoxy-D-xylulose 5-phosphate + Iminoglycine + Thiocarboxy-[sulfur-carrier protein] <=> 2-[(2R,5Z)-2-Carboxy-4-methylthiazol-5(2H)-ylidene]ethyl phosphate + Sulfur-carrier protein + 2 H2O (R10247, EC 2.8.1.10). Catalysed by thiazole synthase: GFC30_1002.
5) 2-[(2R,5Z)-2-Carboxy-4-methylthiazol-5(2H)-ylidene]ethyl phosphate <=> 2-(2-Carboxy-4-methylthiazol-5-yl)ethyl phosphate (R09977, EC 5.3.99.10). Catalysed by thiazole tautomerase (transcriptional regulator TenI): GFC30_999.
6) New starting compound: Aminoimidazole ribotide => 4-Amino-2-methyl-5-(phosphooxymethyl)pyrimidine. Aminoimidazole ribotide + S-Adenosyl-L-methionine <=> 4-Amino-2-methyl-5-(phosphooxymethyl)pyrimidine + 5'-Deoxyadenosine + L-Methionine + Formate + CO (R03472, EC 4.1.99.17). Catalysed by phosphomethylpyrimidine synthase: thiC (GFC30_796).
7) 4-Amino-2-methyl-5-(phosphooxymethyl)pyrimidine => 4-Amino-5-hydroxymethyl-2-methylpyrimidine diphosphate. Reaction R04509 (thiD), as in step 3 of module M00899.
8) 4-Amino-5-hydroxymethyl-2-methylpyrimidine diphosphate + 2-(2-Carboxy-4-methylthiazol-5-yl)ethyl phosphate => Thiamin monophosphate. 4-Amino-5-hydroxymethyl-2-methylpyrimidine diphosphate + 2-(2-Carboxy-4-methylthiazol-5-yl)ethyl phosphate <=> Thiamin monophosphate + Diphosphate + CO2 (R10712, EC 2.5.1.3). Catalysed by thiamine-phosphate pyrophosphorylase: thiE.
9) Thiamin monophosphate => Thiamin diphosphate. Reaction R00617. No gene is listed for this step.

## Further reactions
  Thiamin monophosphate => Thiamine. Thiamin monophosphate + H2O <=> Thiamine + Orthophosphate (R02135, EC 3.1.3.100). Catalysed by ribosome biogenesis GTPase / thiamine phosphate phosphatase: rsgA (GFC30_1471).
  Thiamine => Thiamin diphosphate. ATP + Thiamine <=> AMP + Thiamin diphosphate (R00619, EC 2.7.6.2). Catalysed by thiamine pyrophosphokinase: GFC30_1473.
  Thiamin diphosphate => Thiamin monophosphate. Thiamin diphosphate + H2O <=> Thiamin monophosphate + Orthophosphate (R00615, EC 3.6.1.-). Catalysed by ribosome biogenesis GTPase / thiamine phosphate phosphatase: rsgA.
  Thiamin diphosphate => Thiamin triphosphate. Thiamin diphosphate + ADP <=> Thiamin triphosphate + AMP (R11319, EC 2.7.4.3). Catalysed by adenylate kinase: adk (GFC30_55).
  D-Glyceraldehyde 3-phosphate + Pyruvate => 1-Deoxy-D-xylulose 5-phosphate. Pyruvate + D-Glyceraldehyde 3-phosphate <=> 1-Deoxy-D-xylulose 5-phosphate + CO2 (R05636, EC 2.2.1.7). Catalysed by 1-deoxy-D-xylulose-5-phosphate synthase: dxs (GFC30_2581).
  [Enzyme]-cysteine + L-Cysteine => [Enzyme]-S-sulfanylcysteine. [Enzyme]-cysteine + L-Cysteine <=> [Enzyme]-S-sulfanylcysteine + L-Alanine (R07460, EC 2.8.1.7). Catalysed by cysteine desulfurase: GFC30_2820, GFC30_2856, GFC30_3088.

## Modules complete in this genome
  Thiamine salvage pathway, HMP/HET => TMP (M00899)
